Hexose metabolism in Planifilum fulgidum

Class: Carbohydrate metabolism. Proteins placed by automatic annotation (unreviewed entries).

Member: aldose 1-epimerase (EC 5.1.3.3). Genes: SAMN04488025_11950 (A0A1I2PXR8)
  alpha-D-glucose = beta-D-glucose [RHEA:10264]
